RNA processing > RNA 3'-end processing > mRNA polyadenylation > Cleavage Stimulatory Factor (CstF) complex > component CstF50
Quercus lobata, MapMan bin assignment (PLAZA 5.0)

Identifier: 16.3.1.3.3
Parent bin: RNA processing > RNA 3'-end processing > mRNA polyadenylation > Cleavage Stimulatory Factor (CstF) complex

Genes assigned to this bin (1):
- LOC115965582 (Transducin/WD40 repeat-like superfamily protein)
